L-isoleucine biosynthesis in Solanum tuberosum

Class: Amino-acid biosynthesis. Proteins placed by automatic annotation (unreviewed entries).

Sub-pathway: 2-oxobutanoate from L-threonine
Step 1 of 1: threonine ammonia-lyase (EC 4.3.1.19). Genes: TD (M1AZP7), PGSC0003DMG400017604 (M1BHK0), LOC102592163 (M1CQQ9), LOC102583664 (M1E0W4)
  L-threonine = 2-oxobutanoate + NH4(+) [RHEA:22108]

Sub-pathway: L-isoleucine from 2-oxobutanoate
Step 1 of 4: acetolactate synthase (EC 2.2.1.6). Genes: LOC102595762 (M1AAA0), LOC102588606 (M1AZW4), LOC102594064 (M1D7U6)
  2 pyruvate + H(+) = (2S)-2-acetolactate + CO2 [RHEA:25249]
Step 2 of 4: ketol-acid reductoisomerase (NADP(+)) (EC 1.1.1.86); ketol-acid reductoisomerase [NAD(P)(+)] (EC 1.1.1.383). Genes: LOC102601054 (M1ADA6), LOC102595769 (M1BTT7)
  (2R)-2,3-dihydroxy-3-methylbutanoate + NADP(+) = (2S)-2-acetolactate + NADPH + H(+) [RHEA:22068]
  (2R,3R)-2,3-dihydroxy-3-methylpentanoate + NADP(+) = (S)-2-ethyl-2-hydroxy-3-oxobutanoate + NADPH + H(+) [RHEA:13493]
Step 3 of 4: dihydroxy-acid dehydratase (EC 4.2.1.9). Genes: LOC102606211 (M1BNJ2)
  (2R,3R)-2,3-dihydroxy-3-methylpentanoate = (S)-3-methyl-2-oxopentanoate + H2O [RHEA:27694]
  (2R)-2,3-dihydroxy-3-methylbutanoate = 3-methyl-2-oxobutanoate + H2O [RHEA:24809]

Not placed at a step:
Other members. Genes: LOC102600503 (M1BC49)
